2497436.3 (emmamglass/ProbioticsAndWomensHealth): Benzoate degradation
Organism: Enterobacter quasiroggenkampii
12 reactions and 17 genes.
The model file names no subsystems; reactions are grouped by the subsystem or pathway that their identifiers have in BiGG, VMH, KEGG or MetaCyc, so a group may be only a fragment of its pathway.
Identifiers like lni:CWR52_19290 are KEGG genes, often of other species, which seem to stand in for this genome's matching genes.

1. 3-hydroxypimeloyl-CoA:NAD+ oxidoreductase, EC 1.1.1.259
   3-Hydroxypimelyl-CoA + NAD ⇌ 3-Ketopimelyl-CoA + NADH + H+  (cytosol)
   Genes: lni:CWR52_19290 or sei:SPC_4090 or lni:CWR52_13690

2. dicarboxylate 3oxoacyl-coa thiolase (c7:0), EC 2.3.1.-
   CoA + 3-Ketopimelyl-CoA ⇌ Glutaryl-CoA + Acetyl-CoA  (cytosol)
   Genes: ecln:ECNIH4_21675 or echg:FY206_17415

3. 4-Carboxymuconolactone carboxy-lyase, EC 4.1.1.44
   4-Carboxymuconolactone + H+ → 3-oxoadipate-enol-lactone + CO2  (cytosol)
   Genes: star:G3545_05350 or esh:C1N69_05685 or adn:Alide_4177

4. 4-Carboxymethylbut-3-en-4-olide enol-lactonohydrolase, EC 3.1.1.24
   3-oxoadipate-enol-lactone + H2O ⇌ 3-Oxoadipate + H+  (cytosol)
   Genes: nja:NSJP_3744

5. 4-Hydroxy-4-Methyl-2-Oxoglutarate Pyruvate-Lyase (Pyruvate-Forming), EC 4.1.3.17
   Parapyruvate ⇌ 2 Pyruvate  (cytosol)
   Genes: obj:EIO64_04560 or reu:Reut_B4616

6. 4-Carboxy-4-Hydroxy-2-Oxoadipate Oxaloacetate-Lyase (Pyruvate-Forming), EC 4.1.3.17
   4-Carboxy-4-hydroxy-2-oxoadipate ⇌ Pyruvate + Oxaloacetate  (cytosol)
   Genes: obj:EIO64_04560 or reu:Reut_B4616

7. benzoate 1,2-dioxygenase, EC 1.14.12.10
   NADH + O2 + H+ + Benzoate → cis-1,2-dihydroxybenzoate + NAD  (cytosol)
   Genes: glu:F0M17_16125 or hoh:Hoch_5279

8. rxn03898, EC 1.14.12.10
   NADPH + O2 + H+ + Benzoate → NADP + cis-1,2-dihydroxybenzoate  (cytosol)
   Genes: glu:F0M17_16125 or hoh:Hoch_5279

9. Catechol:oxygen 2,3-oxidoreductase(decyclizing), EC 1.13.11.2
   O2 + Catechol → 2-Hydroxymuconic semialdehyde + H+  (cytosol)
   Genes: tro:trd_A0934

10. 2,3-dihydroxybenzenesulfonate 2,3-dioxygenase, EC 1.13.11.2
   3-Sulfocatechol + H2O + O2 → 2-Hydroxymuconate + 2 H+ + Sulfite  (cytosol)
   Genes: tro:trd_A0934

11. 4-oxalocrotonate tautomerase, EC 5.3.2.-, 5.3.2.6
   2-Hydroxymuconate ⇌ 4-Oxalocrotonate  (cytosol)
   Genes: ern:BFV67_11355 or enf:AKI40_1834

12. (S)-3-Hydroxybutanoyl-CoA:NADP+ oxidoreductase, EC 1.1.1.157
   NADPH + H+ + Acetoacetyl-CoA ⇌ NADP + (S)-3-Hydroxybutyryl-CoA  (cytosol)
   Genes: ecls:LI67_015455